A KEGG organism pathway
Organism: Mycobacterium kokjensenii (Prokaryotes > Bacteria > Actinomycetota > Mycolicibacter)
Projected from a reference pathway through KEGG orthologs, so not all of it need apply to this organism.
Only part of this genome's gene assignments is listed here.

Reactions:
2,3-Dihydroxybenzoate => Enterochelin. 6 ATP + 3 2,3-Dihydroxybenzoate + 3 L-Serine <=> Enterochelin + 6 AMP + 6 Diphosphate (R07644, EC 6.3.2.14). Catalysed by enterobactin synthetase component D / holo-[acyl-carrier protein] synthase: MU0083_002379.

Other genes on the map:
MU0083_001355: amino acid adenylation domain-containing protein [K04788]
mbtG (MU0083_001370): mycobactin lysine-N-oxygenase [K04793]

This pathway is Biosynthesis of siderophore group nonribosomal peptides - Mycobacterium kokjensenii.
KEGG pathway mkk01053
Class: Metabolism > Metabolism of terpenoids and polyketides
